2697499.4 (emmamglass/ProbioticsAndWomensHealth): Lysine degradation
Organism: Dietzia massiliensis
4 reactions and 10 genes.
The model file names no subsystems; reactions are grouped by the subsystem or pathway that their identifiers have in BiGG, VMH, KEGG or MetaCyc, so a group may be only a fragment of its pathway.
Identifiers like dit:C3V38_06705 are KEGG genes, often of other species, which seem to stand in for this genome's matching genes.

1. glutarate-semialdehyde:NAD+ oxidoreductase (rxn01729_c), EC 1.2.1.20
   5-Oxopentanoate + H2O + NAD ⇌ Glutarate + NADH + 2 H+  (cytosol)
   Genes: dit:C3V38_06705 or dlu:A6035_03265 or dlu:A6035_01555 or dit:C3V38_01435 or micb:MicB006_4131

2. 2,5-Diaminohexanoate:NAD+ oxidoreductase (deaminating) (rxn03204_c), EC 1.4.1.12
   2,5-Diaminohexanoate + H2O + NAD ⇌ 2-Amino-5-oxohexanoate + NADH + NH3 + H+  (cytosol)
   Genes: mdu:MDUV_00200 or dit:C3V38_04140 or sbh:SBI_01547

3. 2,5-Diaminohexanoate:NADP+ oxidoreductase (deaminating) (rxn03205_c), EC 1.4.1.12
   H2O + NADP + 2,5-Diaminohexanoate ⇌ NADPH + NH3 + H+ + 2-Amino-5-oxohexanoate  (cytosol)
   Genes: mdu:MDUV_00200 or dit:C3V38_04140 or sbh:SBI_01547

4. L-lysine 6-monooxygenase (NADPH) (rxn17089_c), EC 1.14.13.59
   NADPH + O2 + L-Lysine → N6-Hydroxy-L-lysine + H2O + NADP  (cytosol)
   Genes: krh:KRH_10960 or dit:C3V38_12440